Purine catabolism in Haemophilus sputorum HK 2154
Subsystem of AGORA2 Haemophilus sputorum HK 2154, a genome-scale metabolic model of Haemophilus sputorum HK 2154, version 2.01. It holds 9 reactions and 7 genes.
Reactions are grouped by the subsystem they have in other AGORA2 strains.

- 5-amino-1-(5-phospho-D-ribosyl)imidazole-4-carboxylate + H+ -> 5-amino-1-(5-phospho-D-ribosyl)imidazole + CO2 in the cytoplasm. 5aizc decarboxylase (EC 4.1.1.21), encoded by (purK and purE) or purK or purE.
- H2O + IMP -> Inosine + phosphate in the cytoplasm. 5-Nucleotidase (IMP) (EC 3.1.3.5, 3.1.3.99), encoded by HMPREF1128_RS09910 or ushA.
- Inosine + phosphate <-> Hypoxanthine + alpha-D-Ribose 1-phosphate in the cytoplasm. Purine-Nucleoside Phosphorylase (Inosine) (EC 2.4.2.1, 2.4.2.15), encoded by deoD or deoD.
- Deoxyinosine + phosphate <-> 2-Deoxy-D-ribose 1-phosphate + Hypoxanthine in the cytoplasm. Purine-Nucleoside Phosphorylase (Deoxyinosine) (EC 2.4.2.1, 2.4.2.4), encoded by deoD or deoD.
- 2-deoxyadenosine + phosphate <-> 2-Deoxy-D-ribose 1-phosphate + Adenine in the cytoplasm. Purine-Nucleoside Phosphorylase (Deoxyadenosine) (EC 2.4.2.1), encoded by deoD or deoD.
- Deoxyguanosine + phosphate <-> 2-Deoxy-D-ribose 1-phosphate + Guanine in the cytoplasm. Purine-Nucleoside Phosphorylase (Deoxyguanosine) (EC 2.4.2.1, 2.4.2.4), encoded by deoD or deoD.
- Guanosine + phosphate <-> Guanine + alpha-D-Ribose 1-phosphate in the cytoplasm. Purine-Nucleoside Phosphorylase (Guanosine) (EC 2.4.2.1, 2.4.2.15), encoded by deoD or deoD.
- Nebularine + phosphate <-> Purine + alpha-D-Ribose 1-phosphate in the cytoplasm. Purine nucleoside:orthophosphate ribosyltransferase, encoded by deoD.
- 5-Phospho-alpha-D-ribose 1-diphosphate + Xanthine -> Diphosphate + Xanthosine 5-phosphate in the cytoplasm. xanthine phosphoribosyltransferase (EC 2.4.2.22, 2.4.2.8), encoded by hpt or gpt or gpt.

Genes: purK, purE, HMPREF1128_RS09910, ushA, deoD, hpt, gpt